Xanthomonas campestris pv. raphani 756C

Carbohydrate-active enzymes of this genome, by CAZy family (locus or protein name [GenBank protein]).
Taxonomy ID: 359385
Lineage: cellular organisms; Bacteria; Pseudomonadati; Pseudomonadota; Gammaproteobacteria; Lysobacterales; Lysobacteraceae; Xanthomonas; Xanthomonas campestris
Glycoside Hydrolases (GH) in 94 proteins; GlycosylTransferases (GT) in 53 proteins; Polysaccharide Lyases (PL) in 7 proteins; Carbohydrate Esterases (CE) in 8 proteins; Carbohydrate-Binding Modules (CBM) in 17 proteins

GH1 (1): ABFU71_02805 [XLB99155.1]
GH2 (4): ABFU71_06900 (GalA) [XLB99891.1]; ABFU71_20610 (GalB) [XLB98545.1]; ABFU71_16275 [XLB97766.1]; ABFU71_15195 [XLB97575.1]
GH3 (7): ABFU71_20545 [XLB98534.1]; ABFU71_05980 [XLB99730.1]; ABFU71_07665 [XLC00683.1]; ABFU71_15200 [XLB97576.1]; ABFU71_07035 (NagZ) [XLB99916.1]; ABFU71_02210 [XLB99046.1]; ABFU71_09300 [XLC00317.1]
GH5 (4): ABFU71_00145 [XLB98683.1]; ABFU71_00155 [XLB98685.1]; ABFU71_09315 [XLC00320.1]; ABFU71_00150 [XLB98684.1]
GH5+CBM2 (1): ABFU71_17935 [XLB98072.1]
GH5+CBM63 (1): ABFU71_18000 [XLB98082.1]
GH6 (1): ABFU71_16265 [XLB97764.1]
GH8 (1): ABFU71_03890 (BcsZ) [XLB99355.1]
GH9 (1): ABFU71_12460 [XLB97089.1]
GH10 (2): ABFU71_20620 [XLC00833.1]; ABFU71_20605 [XLB98544.1]
GH12 (2): ABFU71_17250 [XLB97945.1]; ABFU71_17255 [XLB97946.1]
GH13 (7): ABFU71_20435 [XLB98515.1]; ABFU71_17160 [XLC00795.1]; ABFU71_19050 (TreY) [XLB98266.1]; ABFU71_20430 (TreS) [XLB98514.1]; ABFU71_12925 [XLB97170.1]; ABFU71_12965 [XLB97177.1]; ABFU71_04230 [XLC00654.1]
GH15 (3): ABFU71_05925 [XLB99719.1]; ABFU71_15875 [XLB97694.1]; ABFU71_01270 [XLB98884.1]
GH16 (1): ABFU71_06545 [XLB99830.1]
GH18 (1): ABFU71_15185 [XLB97573.1]
GH20 (1): ABFU71_15190 [XLB97574.1]
GH23 (2): ABFU71_17385 [XLB97970.1]; ABFU71_12100 [XLB97025.1]
GH23+CBM50 (2): ABFU71_05450 [XLB99633.1]; ABFU71_13480 [XLB97269.1]
GH28 (2): ABFU71_17650 [XLB98020.1]; ABFU71_11800 [XLB96968.1]
GH29 (2): ABFU71_15180 [XLB97572.1]; ABFU71_06895 [XLB99890.1]
GH30 (2): ABFU71_04805 [XLB99522.1]; ABFU71_05920 [XLB99718.1]
GH31 (1): ABFU71_09205 [XLC00300.1]
GH33 (1): ABFU71_15230 [XLB97581.1]
GH35 (3): ABFU71_15215 (GalC) [XLB97578.1]; ABFU71_12560 [XLB97105.1]; ABFU71_09195 (GalD) [XLC00699.1]
GH37 (1): ABFU71_17975 (TreA) [XLB98078.1]
GH39 (1): ABFU71_01380 [XLB98906.1]
GH43 (1): ABFU71_20640 [XLB98549.1]
GH43+CBM91 (4): ABFU71_20355 [XLB98501.1]; ABFU71_20540 [XLC00832.1]; ABFU71_00895 [XLB98818.1]; ABFU71_06490 [XLB99819.1]
GH51 (1): ABFU71_06560 [XLB99833.1]
GH53 (2): ABFU71_18255 [XLB98127.1]; ABFU71_06905 [XLB99892.1]
GH67 (1): ABFU71_20525 [XLB98531.1]
GH73 (1): ABFU71_10290 [XLC00491.1]
GH74 (1): ABFU71_09185 [XLC00298.1]
GH77 (1): ABFU71_19055 [XLB98267.1]
GH84 (1): ABFU71_10710 [XLC00564.1]
GH92 (3): ABFU71_21195 [XLB98639.1]; ABFU71_05940 [XLB99722.1]; ABFU71_15210 [XLB97577.1]
GH94 (1): ABFU71_00815 [XLC00616.1]
GH95 (1): ABFU71_09210 [XLC00301.1]
GH97 (2): ABFU71_12940 [XLB97173.1]; ABFU71_16280 [XLB97767.1]
GH103 (2): ABFU71_20855 [XLB98580.1]; ABFU71_17645 (MltB) [XLB98019.1]
GH113 (1): ABFU71_03855 [XLB99349.1]
GH125 (1): ABFU71_15205 [XLC00775.1]
GH144 (1): ABFU71_11495 [XLB96913.1]
GH146 (1): ABFU71_12525 [XLB97100.1]
GH158 (1): ABFU71_04185 [XLB99409.1]
GH186 (1): ABFU71_20785 [XLB98574.1]
GHnc (4): ABFU71_03340 [XLB99254.1]; ABFU71_06845 [XLC00672.1]; ABFU71_18855 [XLB98232.1]; ABFU71_13070 [XLC00747.1]
GT1 (2): ABFU71_01950 [XLB99003.1]; ABFU71_12775 [XLB97143.1]
GT2 (13): ABFU71_08780 [XLC00224.1]; ABFU71_03845 [XLB99348.1]; ABFU71_02010 [XLB99014.1]; ABFU71_03880 (BcsA) [XLB99353.1]; ABFU71_03835 [XLB99346.1]; ABFU71_05585 [XLB99656.1]; ABFU71_01240 [XLB98879.1]; ABFU71_12785 [XLB97145.1]; ABFU71_10170 (fragment) [XLC00467.1]; ABFU71_03530 [XLB99289.1]; ABFU71_02580 [XLB99117.1]; ABFU71_02955 [XLB99184.1]; ABFU71_15050 [XLB97548.1]
GT2+GT2 (1): ABFU71_10160 [XLC00711.1]
GT2+GTnc (1): ABFU71_15350 [XLB97600.1]
GT4 (8): ABFU71_17070 [XLB97913.1]; ABFU71_05325 [XLB99618.1]; ABFU71_12840 [XLB97155.1]; ABFU71_03470 [XLB99279.1]; ABFU71_08815 [XLC00230.1]; ABFU71_02815 [XLB99157.1]; ABFU71_03490 [XLB99282.1]; ABFU71_08810 [XLC00697.1]
GT5 (1): ABFU71_19070 (GlgA) [XLB98270.1]
GT9 (1): ABFU71_05490 [XLB99639.1]
GT19 (1): ABFU71_07445 (LpxB) [XLB99990.1]
GT20 (2): ABFU71_15880 (OtsA) [XLB97695.1]; ABFU71_15615 (GgpS) [XLC00781.1]
GT25 (1): ABFU71_20095 [XLB98451.1]
GT26 (1): ABFU71_12815 [XLB97150.1]
GT28 (1): ABFU71_04105 (MurG) [XLC00651.1]
GT30 (1): ABFU71_17055 (WaaA) [XLB97910.1]
GT32 (2): ABFU71_20455 [XLC00831.1]; ABFU71_12435 [XLB97085.1]
GT41 (1): ABFU71_04850 [XLB99530.1]
GT51 (4): ABFU71_15055 (MtgA) [XLB97549.1]; ABFU71_05745 (PbpC) [XLB99685.1]; ABFU71_16615 [XLB97831.1]; ABFU71_15345 (MrcB) [XLB97599.1]
GT70 (1): ABFU71_12825 [XLB97152.1]
GT84+GH189+GH94 (1): ABFU71_10860 [XLC00591.1]
GT94 (1): ABFU71_12835 [XLB97154.1]
GT119 (2): ABFU71_17680 (RodA) [XLB98025.1]; ABFU71_04100 (FtsW) [XLB99393.1]
GT121 (2): ABFU71_02575 [XLB99116.1]; ABFU71_17065 [XLB97912.1]
GTnc (4): ABFU71_18080 [XLB98094.1]; ABFU71_03810 [XLB99341.1]; ABFU71_08615 [XLC00195.1]; ABFU71_17320 [XLB97958.1]
PL1 (4): ABFU71_03665 [XLB99315.1]; ABFU71_03675 [XLB99317.1]; ABFU71_03670 [XLB99316.1]; ABFU71_14800 [XLB97506.1]
PL3 (1): ABFU71_06735 [XLB99865.1]
PL4 (1): ABFU71_17245 [XLB97944.1]
PL10 (1): ABFU71_00660 (PelA) [XLB98779.1]
CE4 (1): ABFU71_19660 (PuuE) [XLB98373.1]
CE8 (1): ABFU71_00655 [XLB98778.1]
CE9 (1): ABFU71_17405 (NagA) [XLB97974.1]
CE11 (1): ABFU71_04135 (LpxC) [XLB99399.1]
CE12 (2): ABFU71_20330 [XLB98496.1]; ABFU71_20390 [XLB98508.1]
CE20 (2): ABFU71_09190 [XLC00299.1]; ABFU71_20530 [XLB98532.1]
CBM32 (1): ABFU71_11475 [XLB96909.1]
CBM48+GH13 (5): ABFU71_20425 (GlgB) [XLB98513.1]; ABFU71_19065 [XLB98269.1]; ABFU71_19040 (GlgX) [XLB98264.1]; ABFU71_19060 (TreZ) [XLB98268.1]; ABFU71_16030 (GlgX) [XLB97722.1]
CBM50 (3): ABFU71_08965 [XLC00259.1]; ABFU71_02550 [XLB99111.1]; ABFU71_02370 [XLB99077.1]